# Cysteine and methionine metabolism - Pelecanus crispus (Dalmatian pelican)
KEGG pathway pcri00270
Organism: Pelecanus crispus (Dalmatian pelican) (Eukaryotes > Animals > Birds > other Neoaves)
Derived from the reference map by orthology, which does not show that the pathway is active here.
Class: Metabolism > Amino acid metabolism

## Methionine degradation (module M00035, complete in this genome)
Step 1: L-Methionine => S-Adenosyl-L-methionine. Orthophosphate + Diphosphate + S-Adenosyl-L-methionine <=> ATP + L-Methionine + H2O (R00177, EC 2.5.1.6). Catalysed by S-adenosylmethionine synthetase: 104024197, MAT2B (104025355), MAT1A (104034135).
Step 2: S-Adenosyl-L-methionine => S-Adenosyl-L-homocysteine. S-Adenosyl-L-methionine + DNA cytosine <=> S-Adenosyl-L-homocysteine + 5-Methylcytosine in DNA (R04858, EC 2.1.1.37). Catalysed by DNA (cytosine-5)-methyltransferase 1: DNMT1 (104027445).
Step 3: S-Adenosyl-L-homocysteine => L-Homocysteine. S-Adenosyl-L-homocysteine + H2O <=> Adenosine + L-Homocysteine (R00192, EC 3.13.2.1). Catalysed by adenosylhomocysteinase: AHCYL1 (104028763), AHCYL2 (104030761), AHCY (104035836).
Step 4: L-Serine + L-Homocysteine => L-Cystathionine. L-Serine + L-Homocysteine <=> L-Cystathionine + H2O (R01290, EC 4.2.1.22). Catalysed by cystathionine beta-synthase: 104029783, 104037011.

## Methionine salvage pathway (module M00034, partly present)
Step 1: L-Methionine => S-Adenosyl-L-methionine. Reaction R00177 (104024197, MAT2B, MAT1A), as in step 1 of module M00035.
Step 2: S-Adenosyl-L-methionine => S-Adenosylmethioninamine. S-Adenosyl-L-methionine + H+ <=> S-Adenosylmethioninamine + CO2 (R00178, EC 4.1.1.50). Catalysed by S-adenosylmethionine decarboxylase: AMD1 (104035793).
Step 3: S-Adenosylmethioninamine => 5'-Methylthioadenosine. S-Adenosylmethioninamine + Putrescine <=> 5'-Methylthioadenosine + Spermidine (R01920, EC 2.5.1.16). Catalysed by spermidine synthase: SRM (104025543).
Step 4: 5'-Methylthioadenosine => 5-Methylthio-D-ribose. Reaction R01401. No gene is listed for this step.
Step 5: 5-Methylthio-D-ribose => S-Methyl-5-thio-D-ribose 1-phosphate. Reaction R04143. No gene is listed for this step.
  Alternative to steps 4-5: 5'-Methylthioadenosine => S-Methyl-5-thio-D-ribose 1-phosphate. 5'-Methylthioadenosine + Orthophosphate <=> Adenine + S-Methyl-5-thio-D-ribose 1-phosphate (R01402, EC 2.4.2.28). Catalysed by 5'-methylthioadenosine phosphorylase: MTAP (104037499); purine-nucleoside/S-methyl-5'-thioadenosine phosphorylase / adenosine deaminase: LACC1 (104023979).
Step 6: S-Methyl-5-thio-D-ribose 1-phosphate => S-Methyl-5-thio-D-ribulose 1-phosphate. Reaction R04420. No gene is listed for this step.
Step 7: S-Methyl-5-thio-D-ribulose 1-phosphate => 2,3-Diketo-5-methylthiopentyl-1-phosphate. S-Methyl-5-thio-D-ribulose 1-phosphate <=> 2,3-Diketo-5-methylthiopentyl-1-phosphate + H2O (R07392, EC 4.2.1.109). Catalysed by methylthioribulose-1-phosphate dehydratase: APIP (104028309).
Step 8: 2,3-Diketo-5-methylthiopentyl-1-phosphate => 2-Hydroxy-3-keto-5-methylthiopentenyl-1-phosphate. Reaction R07393. No gene is listed for this step.
Step 9: 2-Hydroxy-3-keto-5-methylthiopentenyl-1-phosphate => 1,2-Dihydroxy-5-(methylthio)pent-1-en-3-one. Reaction R07394. No gene is listed for this step.
  Alternative to steps 8-9: 2,3-Diketo-5-methylthiopentyl-1-phosphate => 1,2-Dihydroxy-5-(methylthio)pent-1-en-3-one. 2,3-Diketo-5-methylthiopentyl-1-phosphate + H2O <=> 1,2-Dihydroxy-5-(methylthio)pent-1-en-3-one + Orthophosphate (R07395, EC 3.1.3.77). Catalysed by enolase-phosphatase E1: ENOPH1 (104038086).
Step 10: 1,2-Dihydroxy-5-(methylthio)pent-1-en-3-one => 4-Methylthio-2-oxobutanoic acid. 1,2-Dihydroxy-5-(methylthio)pent-1-en-3-one + Oxygen <=> 4-Methylthio-2-oxobutanoic acid + Formate (R07364, EC 1.13.11.54). Catalysed by 1,2-dihydroxy-3-keto-5-methylthiopentene dioxygenase: ADI1 (104035029).
Step 11: 4-Methylthio-2-oxobutanoic acid => L-Methionine. 4-Methylthio-2-oxobutanoic acid + L-Glutamate <=> L-Methionine + 2-Oxoglutarate (R07396, EC 2.6.1.5). Catalysed by tyrosine aminotransferase: TAT (104034501).

## Further reactions
  L-Cystathionine => L-Homocysteine. L-Cystathionine + H2O <=> L-Homocysteine + Ammonia + Pyruvate (R01286, EC 4.4.1.13). Catalysed by kynurenine---oxoglutarate transaminase / cysteine-S-conjugate beta-lyase / glutamine---phenylpyruvate transaminase: KYAT1 (104032325), KYAT3 (104038431).
  L-Homocysteine => L-Methionine. 5-Methyltetrahydrofolate + L-Homocysteine <=> Tetrahydrofolate + L-Methionine (R00946, EC 2.1.1.13). Catalysed by 5-methyltetrahydrofolate--homocysteine methyltransferase: MTR (104030456).
  L-Cystathionine <=> L-Cysteine. L-Cystathionine + H2O <=> L-Cysteine + Ammonia + 2-Oxobutanoate (R01001, EC 4.4.1.1). Catalysed by cystathionine gamma-lyase: CTH (104036263).
  4-Methylthio-2-oxobutanoic acid => L-Methionine. L-Methionine + H2O + Oxygen <=> 4-Methylthio-2-oxobutanoic acid + Ammonia + Hydrogen peroxide (R00648, EC 1.4.3.2). Catalysed by L-amino-acid oxidase: IL4I1 (104029078).
  S-Adenosylmethioninamine => 5'-Methylthioadenosine. S-Adenosylmethioninamine + Spermidine <=> 5'-Methylthioadenosine + Spermine (R02869, EC 2.5.1.22). Catalysed by spermine synthase: SMS (104030714).
  1,2-Dihydroxy-5-(methylthio)pent-1-en-3-one => 3-(Methylthio)propanoate. 1,2-Dihydroxy-5-(methylthio)pent-1-en-3-one + Oxygen <=> 3-(Methylthio)propanoate + Formate + CO (R07363, EC 1.13.11.53). Catalysed by 1,2-dihydroxy-3-keto-5-methylthiopentene dioxygenase: ADI1.
  L-Homocysteine => L-Methionine. Betaine + L-Homocysteine <=> N,N-Dimethylglycine + L-Methionine (R02821, EC 2.1.1.5). Catalysed by betaine-homocysteine S-methyltransferase: 104037008.
  2-Oxobutanoate <=> (S)-2-Aminobutanoate. (S)-2-Aminobutanoate + 2-Oxoglutarate <=> 2-Oxobutanoate + L-Glutamate (R10991, EC 2.6.1.42). Catalysed by branched-chain amino acid aminotransferase: BCAT1 (104025536).
  (S)-2-Aminobutanoate => gamma-L-Glutamyl-L-2-aminobutyrate. ATP + L-Glutamate + (S)-2-Aminobutanoate <=> ADP + Orthophosphate + gamma-L-Glutamyl-L-2-aminobutyrate (R10993, EC 6.3.2.2). Catalysed by glutamate---cysteine ligase catalytic subunit: GCLC (104030179); glutamate---cysteine ligase regulatory subunit: GCLM (104023807).
  gamma-L-Glutamyl-L-2-aminobutyrate => Ophthalmate. ATP + gamma-L-Glutamyl-L-2-aminobutyrate + Glycine <=> ADP + Orthophosphate + Ophthalmate (R10994, EC 6.3.2.3). Catalysed by glutathione synthase: GSS (104036692).
  2-Oxobutanoate <=> (S)-2-Aminobutanoate. L-Alanine + 2-Oxobutanoate <=> Pyruvate + (S)-2-Aminobutanoate (R10992, EC 2.6.1.44). Catalysed by alanine-glyoxylate transaminase / (R)-3-amino-2-methylpropionate-pyruvate transaminase: AGXT2 (104031318).
  L-Cysteine <=> Pyruvate. L-Cysteine + H2O <=> Hydrogen sulfide + Pyruvate + Ammonia (R00782, EC 4.4.1.1, 4.4.1.13). Catalysed by kynurenine---oxoglutarate transaminase / cysteine-S-conjugate beta-lyase / glutamine---phenylpyruvate transaminase: KYAT1, KYAT3; cystathionine gamma-lyase: CTH.
  L-Cysteine => 3-Sulfino-L-alanine. L-Cysteine + Oxygen <=> 3-Sulfino-L-alanine (R00893, EC 1.13.11.20). Catalysed by cysteine dioxygenase: CDO1 (104024626).
  3-Sulfino-L-alanine => 3-Sulfinylpyruvate. 3-Sulfino-L-alanine + 2-Oxoglutarate <=> 3-Sulfinylpyruvate + L-Glutamate (R02619, EC 2.6.1.1). Catalysed by aspartate aminotransferase, cytoplasmic: GOT1 (104027101); aspartate aminotransferase, mitochondrial: GOT2 (104034390).
  L-Cysteine <=> Mercaptopyruvate. L-Cysteine + 2-Oxoglutarate <=> Mercaptopyruvate + L-Glutamate (R00895, EC 2.6.1.3). Catalysed by cysteine transaminase: CISD1 (104031049).
  Mercaptopyruvate => 3-Mercaptolactate. 3-Mercaptolactate + NAD+ <=> Mercaptopyruvate + NADH + H+ (R03104, EC 1.1.1.27). Catalysed by L-lactate dehydrogenase: LDHA (104030416), LDHB (104036091).
  Mercaptopyruvate => Pyruvate. Mercaptopyruvate + Thioredoxin <=> Hydrogen sulfide + Pyruvate + Thioredoxin disulfide (R03105, EC 2.8.1.2). Catalysed by thiosulfate/3-mercaptopyruvate sulfurtransferase: 104031996, MPST (104035330).
  L-Cysteine <=> Mercaptopyruvate. L-Cysteine + 2-Oxoglutarate <=> Mercaptopyruvate + Glutamate (R00896, EC 2.6.1.1). Catalysed by aspartate aminotransferase, cytoplasmic: GOT1; aspartate aminotransferase, mitochondrial: GOT2.
  L-Cysteate <=> 3-Sulfopyruvate. L-Cysteate + 2-Oxoglutarate <=> 3-Sulfopyruvate + L-Glutamate (R02433, EC 2.6.1.1). Catalysed by aspartate aminotransferase, cytoplasmic: GOT1; aspartate aminotransferase, mitochondrial: GOT2.
  L-Cystine => Thiocysteine. L-Cystine + H2O <=> Pyruvate + Ammonia + Thiocysteine (R02408, EC 4.4.1.1, 4.4.1.13). Catalysed by kynurenine---oxoglutarate transaminase / cysteine-S-conjugate beta-lyase / glutamine---phenylpyruvate transaminase: KYAT1, KYAT3; cystathionine gamma-lyase: CTH.
  O-Phospho-L-serine <=> 3-Phosphonooxypyruvate. O-Phospho-L-serine + 2-Oxoglutarate <=> 3-Phosphonooxypyruvate + L-Glutamate (R04173, EC 2.6.1.52). Catalysed by phosphoserine aminotransferase: PSAT1 (104025122).
  (2R)-3-Sulfolactate <=> 3-Sulfopyruvate. (2R)-3-Sulfolactate + NAD+ <=> 3-Sulfopyruvate + NADH + H+ (R07136, EC 1.1.1.37). Catalysed by malate dehydrogenase: MDH1 (104038424); malate dehydrogenase: MDH2 (104036347).

## Modules complete in this genome
  Methionine degradation (M00035)
  Cysteine biosynthesis, homocysteine + serine => cysteine (M00338)
